Organism: Aeromonas molluscorum 848. Proteins placed by automatic annotation (unreviewed entries).

Other members. Genes: guaA (G113_19553, R1F0D0)

Pathway: GMP biosynthesis (purine metabolism) in Aeromonas molluscorum 848.
